Pathway: Phosphatidylinositol signaling system - Myotis yumanensis (Yuma myotis)
KEGG pathway myum04070
Organism: Myotis yumanensis (Yuma myotis) (Eukaryotes > Animals > Mammals > Chiroptera)
Derived from the reference map by orthology, which does not show that the pathway is active here.
Class: Environmental Information Processing > Signal transduction

[Reactions]
1D-myo-Inositol 3-phosphate => myo-Inositol. 1D-myo-Inositol 3-phosphate + H2O <=> myo-Inositol + Orthophosphate (R01187, EC 3.1.3.25). Catalysed by myo-inositol-1(or 4)-monophosphatase: IMPA1 (138992945), IMPA2 (139014029).
myo-Inositol + CDP-diacylglycerol => 1-Phosphatidyl-D-myo-inositol. CDP-diacylglycerol + myo-Inositol <=> CMP + 1-Phosphatidyl-D-myo-inositol (R01802, EC 2.7.8.11). Catalysed by CDP-diacylglycerol--inositol 3-phosphatidyltransferase: CDIPT (139009304).
1-Phosphatidyl-D-myo-inositol => 1,2-Diacyl-sn-glycerol + Inositol 1-phosphate. 1-Phosphatidyl-D-myo-inositol + H2O <=> Inositol 1-phosphate + 1,2-Diacyl-sn-glycerol (R03332, EC 3.1.4.11). Catalysed by phosphatidylinositol phospholipase C, gamma-1: PLCG1 (139014149); phosphatidylinositol phospholipase C, delta: PLCD1 (138992712), PLCD3 (138993714), PLCD4 (139015012); phosphatidylinositol phospholipase C, beta: PLCB4 (139013699), PLCB1 (139013700), PLCB2 (139017029), PLCB3 (139018698); phosphatidylinositol phospholipase C, gamma-2: PLCG2 (138997369); phosphatidylinositol phospholipase C, epsilon: PLCE1 (139021875); phosphatidylinositol phospholipase C, zeta: PLCZ1 (139005631).
Inositol 1-phosphate => myo-Inositol. Inositol 1-phosphate + H2O <=> myo-Inositol + Orthophosphate (R01185, EC 3.1.3.25). Catalysed by myo-inositol-1(or 4)-monophosphatase: IMPA1, IMPA2.
1,2-Diacyl-sn-glycerol => Phosphatidate. ATP + 1,2-Diacyl-sn-glycerol <=> ADP + Phosphatidate (R02240, EC 2.7.1.107). Catalysed by diacylglycerol kinase (ATP): DGKE (138994845), DGKQ (138998595), DGKG (139004023), DGKA (139007051), DGKD (139015119), DGKI (139016230), DGKB (139016384), DGKZ (139018905).
Phosphatidate => CDP-diacylglycerol. CTP + Phosphatidate <=> Diphosphate + CDP-diacylglycerol (R01799, EC 2.7.7.41). Catalysed by phosphatidate cytidylyltransferase: CDS1 (138993951), CDS2 (139013714).
1-Phosphatidyl-D-myo-inositol => 1-Phosphatidyl-1D-myo-inositol 4-phosphate. ATP + 1-Phosphatidyl-D-myo-inositol <=> ADP + 1-Phosphatidyl-1D-myo-inositol 4-phosphate (R03361, EC 2.7.1.67). Catalysed by phosphatidylinositol 4-kinase A: PI4KA (138997908); phosphatidylinositol 4-kinase type 2: PI4K2B (138997086), PI4K2A (139021844); phosphatidylinositol 4-kinase B: PI4KB (138995959).
1-Phosphatidyl-1D-myo-inositol 4-phosphate => 1-Phosphatidyl-D-myo-inositol 4,5-bisphosphate. ATP + 1-Phosphatidyl-1D-myo-inositol 4-phosphate <=> ADP + 1-Phosphatidyl-D-myo-inositol 4,5-bisphosphate (R03469, EC 2.7.1.68). Catalysed by 1-phosphatidylinositol-4-phosphate 5-kinase: PIP5K1A (138995847), PIP5K1C (139010830), PIP5K1B (139021209).
1-Phosphatidyl-D-myo-inositol 4,5-bisphosphate => D-myo-Inositol 1,4,5-trisphosphate + 1,2-Diacyl-sn-glycerol. 1-Phosphatidyl-D-myo-inositol 4,5-bisphosphate + H2O <=> D-myo-Inositol 1,4,5-trisphosphate + 1,2-Diacyl-sn-glycerol (R03435, EC 3.1.4.11). Catalysed by phosphatidylinositol phospholipase C, gamma-1: PLCG1; phosphatidylinositol phospholipase C, delta: PLCD1, PLCD3, PLCD4; phosphatidylinositol phospholipase C, beta: PLCB4, PLCB1, PLCB2, PLCB3; phosphatidylinositol phospholipase C, gamma-2: PLCG2; phosphatidylinositol phospholipase C, epsilon: PLCE1; phosphatidylinositol phospholipase C, zeta: PLCZ1.
D-myo-Inositol 1,4,5-trisphosphate => 1D-myo-Inositol 1,4-bisphosphate. D-myo-Inositol 1,4,5-trisphosphate + H2O <=> 1D-myo-Inositol 1,4-bisphosphate + Orthophosphate (R03394, EC 3.1.3.56). Catalysed by inositol polyphosphate 5-phosphatase INPP5A: INPP5A (139021672).
1D-myo-Inositol 1,4-bisphosphate => myo-Inositol 4-phosphate. 1D-myo-Inositol 1,3,4-trisphosphate + H2O <=> D-myo-Inositol 3,4-bisphosphate + Orthophosphate (R03427, EC 3.1.3.57). Catalysed by inositol polyphosphate 1-phosphatase: INPP1 (139014862).
myo-Inositol 4-phosphate => myo-Inositol. myo-Inositol 4-phosphate + H2O <=> myo-Inositol + Orthophosphate (R01186, EC 3.1.3.25). Catalysed by myo-inositol-1(or 4)-monophosphatase: IMPA1, IMPA2.
D-myo-Inositol 1,4,5-trisphosphate => 1D-myo-Inositol 1,3,4,5-tetrakisphosphate. ATP + D-myo-Inositol 1,4,5-trisphosphate <=> ADP + 1D-myo-Inositol 1,3,4,5-tetrakisphosphate (R03433, EC 2.7.1.127). Catalysed by 1D-myo-inositol-triphosphate 3-kinase: ITPKC (138997149), ITPKB (138999061), ITPKA (139016675).
1D-myo-Inositol 1,3,4,5-tetrakisphosphate => 1D-myo-Inositol 1,3,4-trisphosphate. 1D-myo-Inositol 1,3,4,5-tetrakisphosphate + H2O <=> 1D-myo-Inositol 1,3,4-trisphosphate + Orthophosphate (R03430, EC 3.1.3.56). Catalysed by inositol polyphosphate 5-phosphatase INPP5A: INPP5A.
1D-myo-Inositol 1,3,4-trisphosphate => D-myo-Inositol 3,4-bisphosphate. 1D-myo-Inositol 1,4-bisphosphate + H2O <=> myo-Inositol 4-phosphate + Orthophosphate (R03393, EC 3.1.3.57). Catalysed by inositol polyphosphate 1-phosphatase: INPP1.
1D-myo-Inositol 1,3,4,6-tetrakisphosphate => 1D-myo-Inositol 1,3,4,5,6-pentakisphosphate. ATP + 1D-myo-Inositol 1,3,4,6-tetrakisphosphate <=> ADP + 1D-myo-Inositol 1,3,4,5,6-pentakisphosphate (R03478, EC 2.7.1.140). Catalysed by inositol-polyphosphate multikinase: IPMK (139021928).
1D-myo-Inositol 1,3,4,5,6-pentakisphosphate => Phytic acid. Phytic acid + ADP <=> 1D-myo-Inositol 1,3,4,5,6-pentakisphosphate + ATP (R05202, EC 2.7.1.158). Catalysed by inositol-pentakisphosphate 2-kinase: IPPK (138998901).
Phytic acid => 1-Diphosinositol pentakisphosphate. ATP + Phytic acid <=> ADP + 1-Diphosinositol pentakisphosphate (R05799, EC 2.7.4.24). Catalysed by inositol-hexakisphosphate/diphosphoinositol-pentakisphosphate 1-kinase: PPIP5K2 (139008788), PPIP5K1 (139016162).
1-Diphosinositol pentakisphosphate => 1D-myo-Inositol 1,5-bis(diphosphate) 2,3,4,6-tetrakisphosphate. ATP + 1-Diphosinositol pentakisphosphate <=> ADP + 1D-myo-Inositol 1,5-bis(diphosphate) 2,3,4,6-tetrakisphosphate (R10548, EC 2.7.4.21). Catalysed by inositol-hexakisphosphate 5-kinase: IP6K2 (138992434), IP6K1 (138992466), IP6K3 (139012612).
Phytic acid => 5-PP-InsP5. ATP + Phytic acid <=> ADP + 5-PP-InsP5 (R09087, EC 2.7.4.21). Catalysed by inositol-hexakisphosphate 5-kinase: IP6K2, IP6K1, IP6K3.
5-PP-InsP5 => 1D-myo-Inositol 1,5-bis(diphosphate) 2,3,4,6-tetrakisphosphate. ATP + 5-PP-InsP5 <=> ADP + 1D-myo-Inositol 1,5-bis(diphosphate) 2,3,4,6-tetrakisphosphate (R08964, EC 2.7.4.24). Catalysed by inositol-hexakisphosphate/diphosphoinositol-pentakisphosphate 1-kinase: PPIP5K2, PPIP5K1.
1D-myo-Inositol 1,3,4-trisphosphate => D-myo-Inositol 1,3-bisphosphate. 1D-myo-Inositol 1,3,4-trisphosphate + H2O <=> D-myo-Inositol 1,3-bisphosphate + Orthophosphate (R10950, EC 3.1.3.66). Catalysed by inositol polyphosphate-4-phosphatase: INPP4B (139010592), INPP4A (139020163).
1D-myo-Inositol 1,3,4,5-tetrakisphosphate => 1D-myo-Inositol 1,3,4,5,6-pentakisphosphate. ATP + 1D-myo-Inositol 1,3,4,5-tetrakisphosphate <=> ADP + 1D-myo-Inositol 1,3,4,5,6-pentakisphosphate (R10953, EC 2.7.1.151). Catalysed by inositol-polyphosphate multikinase: IPMK.
D-myo-Inositol 1,4,5-trisphosphate => 1D-myo-Inositol 1,4,5,6-tetrakisphosphate. ATP + D-myo-Inositol 1,4,5-trisphosphate <=> ADP + 1D-myo-Inositol 1,4,5,6-tetrakisphosphate (R05800, EC 2.7.1.151). Catalysed by inositol-polyphosphate multikinase: IPMK.
1D-myo-Inositol 1,4,5,6-tetrakisphosphate => 1D-myo-Inositol 1,3,4,5,6-pentakisphosphate. ATP + 1D-myo-Inositol 1,4,5,6-tetrakisphosphate <=> ADP + 1D-myo-Inositol 1,3,4,5,6-pentakisphosphate (R05801, EC 2.7.1.151). Catalysed by inositol-polyphosphate multikinase: IPMK.
1-Phosphatidyl-D-myo-inositol 4,5-bisphosphate => 1-Phosphatidyl-1D-myo-inositol 4-phosphate. 1-Phosphatidyl-D-myo-inositol 4,5-bisphosphate + H2O <=> 1-Phosphatidyl-1D-myo-inositol 4-phosphate + Orthophosphate (R04404, EC 3.1.3.36). Catalysed by inositol polyphosphate 5-phosphatase INPP5B/F: INPP5B (139003193); inositol polyphosphate 5-phosphatase INPP5E: INPP5E (139020620); synaptojanin: SYNJ1 (139004334), SYNJ2 (139012807).
1-Phosphatidyl-1D-myo-inositol 4-phosphate => 1-Phosphatidyl-1D-myo-inositol 3,4-bisphosphate. ATP + 1-Phosphatidyl-1D-myo-inositol 4-phosphate <=> ADP + 1-Phosphatidyl-1D-myo-inositol 3,4-bisphosphate (R05795, EC 2.7.1.154). Catalysed by phosphatidylinositol-4-phosphate 3-kinase: PIK3C2B (138996215), PIK3C2G (139007297), PIK3C2A (139019053); phosphoinositide-3-kinase regulatory subunit alpha/beta/delta: PIK3R3 (139003233), PIK3R1 (139008634), PIK3R2 (139011132).
1-Phosphatidyl-1D-myo-inositol 3,4-bisphosphate => 1-Phosphatidyl-1D-myo-inositol 3-phosphate. D-myo-Inositol 3,4-bisphosphate + H2O <=> 1D-myo-Inositol 3-phosphate + Orthophosphate (R04372, EC 3.1.3.66). Catalysed by inositol polyphosphate-4-phosphatase: INPP4B, INPP4A.
1-Phosphatidyl-1D-myo-inositol 3-phosphate => 1-Phosphatidyl-D-myo-inositol. 1-Phosphatidyl-1D-myo-inositol 3-phosphate + H2O <=> 1-Phosphatidyl-D-myo-inositol + Orthophosphate (R03363, EC 3.1.3.67). Catalysed by phosphatidylinositol-3,4,5-trisphosphate 3-phosphatase and dual-specificity protein phosphatase PTEN: PTEN (139021913).
1-Phosphatidyl-D-myo-inositol => 1-Phosphatidyl-1D-myo-inositol 3-phosphate. ATP + 1-Phosphatidyl-D-myo-inositol <=> ADP + 1-Phosphatidyl-1D-myo-inositol 3-phosphate (R03362, EC 2.7.1.137, 2.7.1.154). Catalysed by phosphatidylinositol 3-kinase: PIK3C3 (139014178); phosphatidylinositol-4-phosphate 3-kinase: PIK3C2B, PIK3C2G, PIK3C2A; phosphoinositide-3-kinase regulatory subunit alpha/beta/delta: PIK3R3, PIK3R1, PIK3R2.
1-Phosphatidyl-1D-myo-inositol 3-phosphate => 1-Phosphatidyl-1D-myo-inositol 3,5-bisphosphate. ATP + 1-Phosphatidyl-1D-myo-inositol 3-phosphate <=> ADP + 1-Phosphatidyl-1D-myo-inositol 3,5-bisphosphate (R05802, EC 2.7.1.150). Catalysed by 1-phosphatidylinositol-3-phosphate 5-kinase: PIKFYVE (139014972).
1-Phosphatidyl-1D-myo-inositol 3,5-bisphosphate => 1-Phosphatidyl-1D-myo-inositol 5-phosphate. 1-Phosphatidyl-1D-myo-inositol 3,5-bisphosphate + H2O <=> 1-Phosphatidyl-1D-myo-inositol 5-phosphate + Orthophosphate (R10928, EC 3.1.3.95). Catalysed by myotubularin-related protein 1/2: MTMR2 (139017469); myotubularin-related protein 3/4: MTMR4 (138994971), MTMR3 (138997713); myotubularin-related protein 6/7/8: MTMR7 (139005940), MTMR6 (139006793); myotubularin-related protein 14: MTMR14 (138992173).
1-Phosphatidyl-1D-myo-inositol 5-phosphate => 1-Phosphatidyl-D-myo-inositol 4,5-bisphosphate. ATP + 1-Phosphatidyl-1D-myo-inositol 5-phosphate <=> ADP + 1-Phosphatidyl-D-myo-inositol 4,5-bisphosphate (R05803, EC 2.7.1.149). Catalysed by 1-phosphatidylinositol-5-phosphate 4-kinase: PIP4K2B (138994951), PIP4K2C (139006980), PIP4K2A (139021934).
1-Phosphatidyl-D-myo-inositol 4,5-bisphosphate => Phosphatidylinositol-3,4,5-trisphosphate. ATP + 1-Phosphatidyl-D-myo-inositol 4,5-bisphosphate <=> ADP + Phosphatidylinositol-3,4,5-trisphosphate (R04545, EC 2.7.1.153). Catalysed by phosphatidylinositol-4,5-bisphosphate 3-kinase catalytic subunit alpha/beta/delta: PIK3CD (139002846), PIK3CA (139004081), PIK3CB (139022390); phosphoinositide-3-kinase regulatory subunit alpha/beta/delta: PIK3R3, PIK3R1, PIK3R2.
Phosphatidylinositol-3,4,5-trisphosphate => 1-Phosphatidyl-D-myo-inositol 4,5-bisphosphate. Phosphatidylinositol-3,4,5-trisphosphate + H2O <=> 1-Phosphatidyl-D-myo-inositol 4,5-bisphosphate + Orthophosphate (R04513, EC 3.1.3.67). Catalysed by phosphatidylinositol-3,4,5-trisphosphate 3-phosphatase and dual-specificity protein phosphatase PTEN: PTEN.
1-Phosphatidyl-D-myo-inositol 4,5-bisphosphate => 1-Phosphatidyl-1D-myo-inositol 5-phosphate. 1-Phosphatidyl-D-myo-inositol 4,5-bisphosphate + H2O <=> 1-Phosphatidyl-1D-myo-inositol 5-phosphate + Orthophosphate (R08981, EC 3.1.3.78). Catalysed by phosphatidylinositol-4,5-bisphosphate 4-phosphatase: PIP4P2 (138993087), PIP4P1 (139017429).
Phosphatidylinositol-3,4,5-trisphosphate => 1-Phosphatidyl-1D-myo-inositol 3,4-bisphosphate. Phosphatidylinositol-3,4,5-trisphosphate + H2O <=> 1-Phosphatidyl-1D-myo-inositol 3,4-bisphosphate + Orthophosphate (R09827, EC 3.1.3.36, 3.1.3.86). Catalysed by inositol polyphosphate 5-phosphatase INPP5B/F: INPP5B; phosphatidylinositol-3,4,5-trisphosphate 5-phosphatase 1: INPP5D (139015116); phosphatidylinositol-3,4,5-trisphosphate 5-phosphatase 2: INPPL1 (139017308); inositol polyphosphate 5-phosphatase INPP5E: INPP5E; synaptojanin: SYNJ1, SYNJ2.
1-Phosphatidyl-1D-myo-inositol 4-phosphate => 1,2-Diacyl-sn-glycerol + 1D-myo-Inositol 1,4-bisphosphate. 1-Phosphatidyl-1D-myo-inositol 4-phosphate + H2O <=> 1D-myo-Inositol 1,4-bisphosphate + 1,2-Diacyl-sn-glycerol (R10952, EC 3.1.4.11). Catalysed by phosphatidylinositol phospholipase C, gamma-1: PLCG1; phosphatidylinositol phospholipase C, delta: PLCD1, PLCD3, PLCD4; phosphatidylinositol phospholipase C, beta: PLCB4, PLCB1, PLCB2, PLCB3; phosphatidylinositol phospholipase C, gamma-2: PLCG2; phosphatidylinositol phospholipase C, epsilon: PLCE1; phosphatidylinositol phospholipase C, zeta: PLCZ1.
1-Phosphatidyl-1D-myo-inositol 4-phosphate => 1-Phosphatidyl-D-myo-inositol. 1-Phosphatidyl-1D-myo-inositol 4-phosphate + H2O <=> 1-Phosphatidyl-D-myo-inositol + Orthophosphate (R11680, EC 3.1.3.-). Catalysed by phosphatidylinositol 4-phosphatase: SACM1L (138992746); phosphatidylinositol 4-phosphatase: INPP5F (139021684).
1-Phosphatidyl-D-myo-inositol => 1-Phosphatidyl-1D-myo-inositol 5-phosphate. ATP + 1-Phosphatidyl-D-myo-inositol <=> ADP + 1-Phosphatidyl-1D-myo-inositol 5-phosphate (R10951, EC 2.7.1.150). Catalysed by 1-phosphatidylinositol-3-phosphate 5-kinase: PIKFYVE.

[Other genes on the map]
CALM3 (138999455): (RefSeq) calmodulin-3 [K02183]
CALML6 (139001589): (RefSeq) calmodulin-like protein 6 [K02183]
139001798: calmodulin-1-like [K02183]
CALML5 (139006303): (RefSeq) calmodulin-like protein 5 [K02183]
139006314: calmodulin-like protein 3 [K02183]
139009651: calmodulin-1 [K02183]
CALM1 (139010478): (RefSeq) calmodulin-1 [K02183]
139016088: calmodulin-1-like [K02183]
139016822: calmodulin-1-like [K02183]
CALM2 (139019879): (RefSeq) calmodulin-2 [K02183]
PRKCA (138993756): (RefSeq) protein kinase C alpha type isoform X1 [K02677; EC 2.7.11.13]
ITPR1 (138992530): inositol 1,4,5-triphosphate receptor type 1 [K04958]
ITPR2 (139007261): inositol 1,4,5-triphosphate receptor type 2 [K04959]
ITPR3 (139012611): inositol 1,4,5-triphosphate receptor type 3 [K04960]
BPNT2 (138993525): Golgi-resident PAP phosphatase [K15759; EC 3.1.3.7]
PRKCB (139009377): classical protein kinase C beta type [K19662; EC 2.7.11.13]
PRKCG (138999683): classical protein kinase C gamma type [K19663; EC 2.7.11.13]
